Organism: Pisum sativum
Source: MapMan bin assignment (PLAZA 5.0)

Glycolysis (36):
Psat6g079280, Psat7g015560, Psat3g026160, Psat6g148680, Psat5g295240, Psat0s3927g0040, Psat1g083720, Psat5g094000, Psat1g045320, Psat5g143120, Psat1g053240, Psat4g006320, Psat1g179840, Psat7g018520, Psat6g027400, Psat6g171120, Psat2g062440, Psat7g209200, Psat1g050040, Psat5g289720, Psat5g018280, Psat6g131840, Psat2g005800, Psat7g133440, Psat1g179760,
Psat2g005240, Psat3g009440, Psat5g022160, Psat0s5519g0040, Psat0s1258g0040, Psat4g008600, Psat2g184520, Psat4g004440, Psat7g134520, Psat0s905g0040, Psat1g072640

Pyruvate oxidation (8):
Psat2g113840, Psat0s2692g0120, Psat1g017520, Psat4g184720, Psat0s1880g0240, Psat3g179960, Psat4g127560, Psat0ss6591g0080

Tricarboxylic acid cycle (35):
Psat0s1389g0360, Psat0s2030g0040, Psat0s2692g0120, Psat0s3098g0040, Psat0s3123g0040, Psat1g121920, Psat1g127120, Psat2g014160, Psat2g130000, Psat2g152160, Psat2g160000, Psat3g074720, Psat3g111680, Psat3g168600, Psat3g184040, Psat4g092360, Psat4g152880, Psat4g160200, Psat4g180720, Psat4g218960, Psat5g113560, Psat5g113840, Psat5g263800, Psat6g012760, Psat6g062440,
Psat6g072320, Psat6g163680, Psat6g236280, Psat7g039840, Psat7g041920, Psat7g129160, Psat7g153800, Psat7g156680, Psat7g157280, Psat7g157320

Oxidative phosphorylation (111):
Psat0s1163g0240, Psat0s128g0040, Psat0s1604g0040, Psat0s2314g0040, Psat0s2366g0080, Psat0s2555g0160, Psat0s2642g0080, Psat0s3048g0160, Psat0s3432g0200, Psat0s4148g0080, Psat0s922g0240, Psat1g030240, Psat1g037680, Psat1g051120, Psat1g059640, Psat1g081800, Psat1g084640, Psat1g084720, Psat1g120760, Psat1g132520, Psat1g160400, Psat1g178480, Psat1g208880, Psat1g218920, Psat2g005560,
Psat2g057520, Psat2g058520, Psat2g070120, Psat2g142680, Psat2g157920, Psat2g181000, Psat2g187160, Psat3g001880, Psat3g022120, Psat3g033400, Psat3g101160, Psat3g111720, Psat3g126840, Psat3g168560, Psat3g172200, Psat3g174080, Psat4g003840, Psat4g008800, Psat4g047600, Psat4g070000, Psat4g081520, Psat4g088320, Psat4g099920, Psat4g149640, Psat4g149960,
Psat4g179160, Psat4g196840, Psat4g197560, Psat4g207360, Psat4g215600, Psat4g222080, Psat5g003920, Psat5g016600, Psat5g119880, Psat5g142040, Psat5g156760, Psat5g157880, Psat5g162640, Psat5g207400, Psat5g208320, Psat5g211040, Psat5g244480, Psat5g252440, Psat5g287360, Psat5g294200, Psat5g299680, Psat5g300560, Psat5g303080, Psat6g001160, Psat6g005160,
Psat6g008320, Psat6g030080, Psat6g040120, Psat6g062480, Psat6g098040, Psat6g109720, Psat6g130960, Psat6g161560, Psat6g182760, Psat6g185760, Psat6g195120, Psat6g231800, Psat7g018480, Psat7g018960, Psat7g019000, Psat7g036400, Psat7g043600, Psat7g053680, Psat7g087320, Psat7g098200, Psat7g109280, Psat7g110040, Psat7g111880, Psat7g112000, Psat7g150720,
Psat7g153880, Psat7g171800, Psat7g177480, Psat7g187720, Psat7g198960, Psat7g213040, Psat7g219560, Psat7g242960, Psat7g244600, Psat7g254960, Psat7g263760

MapMan bin: Cellular respiration
Identifier: 2
Child terms with annotated genes: Cellular respiration > glycolysis (36); Cellular respiration > pyruvate oxidation (8); Cellular respiration > tricarboxylic acid cycle (35); Cellular respiration > oxidative phosphorylation (111)
